Gluconeogenesis in Apibacter adventoris

Class: Carbohydrate biosynthesis. Proteins placed by automatic annotation (unreviewed entries).

Member: glucose-6-phosphate isomerase (EC 5.3.1.9). Genes: pgi (C4S77_10325, A0A2S8A8F1)
  alpha-D-glucose 6-phosphate = beta-D-fructose 6-phosphate [RHEA:11816]
Member: triose-phosphate isomerase (EC 5.3.1.1). Genes: tpiA (C4S77_07605, A0A2S8AAP8), C4S77_06025 (A0A2S8AE33)
  D-glyceraldehyde 3-phosphate = dihydroxyacetone phosphate [RHEA:18585]
Member: phosphoenolpyruvate carboxykinase (ATP) (EC 4.1.1.49). Genes: pckA (C4S77_10210, A0A2S8A8B5)
  oxaloacetate + ATP = phosphoenolpyruvate + ADP + CO2 [RHEA:18617]
